L-alanine degradation via dehydrogenase pathway in Terribacillus halophilus

Class: Amino-acid degradation. Proteins placed by automatic annotation (unreviewed entries).

Sub-pathway: NH(3) and pyruvate from L-alanine
Step 1 of 1: alanine dehydrogenase (EC 1.4.1.1). Genes: SAMN05421663_11035 (A0A1G6UEI7)
  L-alanine + NAD(+) + H2O = pyruvate + NH4(+) + NADH + H(+) [RHEA:18405]
